Clusters of the STRING functional association network
Organism: Enterococcus mundtii
Each line gives the genes, then the name.

OTP25596.1, OTP25597.1, OTP25598.1, OTP25599.1, OTP25600.1, OTP25601.1 -> Mixed, incl. Putative adhesin, and Transcription regulator PadR, N-terminal
OTP27675.1, OTP27676.1, OTP27677.1, OTP27678.1, OTP27679.1 -> Mixed, incl. Bacteriophage holin family, and IrrE N-terminal-like domain
OTP25315.1, PheS, OTP25317.1, OTP25318.1, OTP25319.1 -> Mixed, incl. FeS cluster biogenesis, and Protein acylation
OTP26418.1, OTP26419.1, OTP26420.1, OTP26421.1, argR, OTP26444.1, OTP26527.1, OTP26579.1, OTP26580.1, OTP26581.1, OTP26582.1, OTP26617.1, OTP26618.1, OTP26619.1, SulP, OTP26621.1, OTP26819.1, OTP26995.1, OTP27039.1, OTP27103.1, OTP27104.1, OTP27105.1, OTP27106.1, OTP27117.1, OTP27118.1, OTP27119.1, OTP27120.1, OTP27121.1, OTP27122.1, OTP27123.1, OTP27215.1, OTP27336.1, OTP27392.1, OTP27680.1, OTP27681.1, OTP27682.1, OTP27683.1, OTP27945.1, OTP27946.1, OTP27947.1, OTP28221.1, OTP28530.1, OTP25202.1 -> Mixed, incl. N-acyltransferase activity, and Major facilitator superfamily
OTP26418.1, OTP26419.1, OTP26420.1, OTP26421.1, argR, OTP26527.1, OTP26579.1, OTP26580.1, OTP26581.1, OTP26582.1, OTP26617.1, OTP26618.1, OTP26619.1, SulP, OTP26621.1, OTP26819.1, OTP26995.1, OTP27039.1, OTP27103.1, OTP27104.1, OTP27105.1, OTP27106.1, OTP27123.1, OTP27336.1, OTP27392.1, OTP27945.1, OTP27946.1, OTP27947.1, OTP28221.1, OTP28530.1, OTP25202.1 -> Mostly uncharacterized, incl. MerR transcriptional regulator, and Major Facilitator Superfamily
OTP26418.1, OTP26419.1, OTP26420.1, OTP26421.1, argR, OTP26527.1, OTP26995.1, OTP27103.1, OTP27104.1, OTP27105.1, OTP27106.1, OTP27123.1, OTP27336.1, OTP27945.1, OTP27946.1, OTP27947.1 -> Mixed, incl. Helix-turn-helix XRE-family like proteins, and FAD dependent oxidoreductase
OTP26418.1, OTP26419.1, OTP26420.1, OTP26421.1, argR -> Mixed, incl. FAD dependent oxidoreductase, and Arginine binding
OTP26995.1, OTP27123.1, OTP27336.1, OTP27945.1, OTP27946.1, OTP27947.1 -> Helix-turn-helix XRE-family like proteins, and Transcriptional regulator C-terminal region
OTP26579.1, OTP26580.1, OTP26581.1, OTP26582.1, OTP26617.1, OTP26618.1, OTP26619.1, SulP, OTP26621.1, OTP26819.1, OTP27039.1, OTP27392.1, OTP28221.1, OTP28530.1, OTP25202.1 -> Mixed, incl. MerR transcriptional regulator, and Major Facilitator Superfamily
OTP26621.1, OTP27039.1, OTP27392.1, OTP28221.1, OTP28530.1, OTP25202.1 -> MerR transcriptional regulator, and VanZ-like
murA, rho, cshB, pnp, rny -> K Homology domain, type 1, and ATP-dependent activity, acting on RNA
OTP26579.1, OTP26580.1, OTP26581.1, OTP26582.1, OTP26819.1 -> Major Facilitator Superfamily, and Nucleotidyl transferase AbiEii toxin, Type IV TA system
OTP26444.1, OTP27117.1, OTP27118.1, OTP27119.1, OTP27120.1, OTP27121.1, OTP27122.1, OTP27215.1, OTP27680.1, OTP27681.1, OTP27682.1, OTP27683.1 -> Mixed, incl. Negative regulation of cellular component organization, and N-acyltransferase activity
OTP26444.1, OTP27215.1, OTP27680.1, OTP27681.1, OTP27682.1, OTP27683.1 -> Mixed, incl. Negative regulation of cellular component organization, and UDP-N-acetylglucosamine metabolic process
OTP27117.1, OTP27118.1, OTP27119.1, OTP27120.1, OTP27121.1, OTP27122.1 -> Mixed, incl. ASCH domain, and Amine biosynthetic process
OTP26351.1, OTP26352.1, DinB2, OTP27169.1, OTP27171.1, OTP27369.1, OTP27370.1, OTP28043.1, OTP28044.1, OTP28045.1, OTP28046.1, OTP28047.1, OTP28048.1, OTP28049.1, OTP28050.1, OTP28051.1, OTP28052.1, OTP28053.1, OTP28164.1, OTP28214.1, OTP24773.1, OTP24774.1, OTP24775.1, OTP24776.1, OTP24777.1 -> Mostly uncharacterized, incl. Threonine/Serine exporter, ThrE, and Amino acid transport
OTP27169.1, OTP27171.1, OTP28043.1, OTP28044.1, OTP28045.1, OTP28046.1, OTP28047.1, OTP28048.1, OTP28049.1, OTP28050.1, OTP28051.1, OTP28052.1, OTP28053.1, OTP24773.1, OTP24774.1, OTP24775.1, OTP24776.1, OTP24777.1 -> Mostly uncharacterized, incl. Threonine/Serine exporter, ThrE, and RNA capping
OTP28043.1, OTP28044.1, OTP28045.1, OTP28046.1, OTP28047.1, OTP28048.1, OTP28049.1, OTP28050.1, OTP28051.1, OTP28052.1, OTP28053.1 -> Mixed, incl. Threonine/Serine exporter, ThrE, and RNA capping
OTP28043.1, OTP28044.1, OTP28045.1, OTP28046.1, OTP28047.1 -> Mixed, incl. RNA capping, and Type VII secretion system protein EssD-like
OTP24773.1, OTP24774.1, OTP24775.1, OTP24776.1, OTP24777.1 -> Mixed, incl. Polysaccharide biosynthesis protein, and Pseudouridine synthase, RsuA/RluB/E/F, conserved site
OTP26351.1, OTP26352.1, DinB2, OTP28164.1, OTP28214.1 -> Mixed, incl. UmuC domain, and Nucleoside-triphosphate diphosphatase activity
OTP27176.1, OTP27823.1, OTP27824.1, OTP27825.1, OTP25360.1, kup -> Mixed, incl. Pyridine nucleotide-disulphide oxidoreductase, and Transglycosylase associated protein
OTP27109.1, OTP27307.1, NupC, ErpQ, OTP27456.1, OTP27457.1, OTP27459.1, OTP27460.1, Tex, PphA, GloA, OTP27465.1, OTP27466.1, OTP27467.1, OTP27468.1, OTP27469.1, OTP27470.1, OTP27471.1, OTP28003.1, OTP28165.1, OTP28238.1, dsdA, SdhB, SdhA, sstT, OTP25501.1, OTP25502.1, OTP25503.1, OTP25504.1, OTP25505.1, OTP25506.1, OTP25507.1, OTP25508.1, OTP25509.1, OTP25510.1 -> Mostly uncharacterized, incl. Ammonia-lyase activity, and Glyoxalase/Bleomycin resistance protein/Dihydroxybiphenyl dioxygenase
ErpQ, OTP27456.1, OTP27457.1, OTP27459.1, OTP27460.1, Tex, PphA, OTP27465.1, OTP27466.1, OTP27467.1, OTP27468.1, OTP27469.1, OTP27470.1, OTP27471.1, OTP28165.1, sstT -> Mostly uncharacterized, incl. Sodium:dicarboxylate symporter, and DUF218 domain
trmD, rimM, OTP27845.1, OTP27846.1, OTP25170.1 -> K homology domain-like, alpha/beta, and tRNA (guanine) methyltransferase activity
OTP27465.1, OTP27466.1, OTP27467.1, OTP27468.1, OTP27469.1 -> Mixed, incl. Protein of unknown function DUF3958, and LXG domain of WXG superfamily
OTP27456.1, OTP27457.1, OTP27459.1, OTP27460.1, Tex, PphA -> Mixed, incl. DUF218 domain, and YqgF/RNase H-like domain
OTP27109.1, GloA, OTP28003.1, OTP28238.1, dsdA, SdhB, SdhA, OTP25501.1, OTP25502.1, OTP25503.1, OTP25504.1, OTP25505.1, OTP25506.1, OTP25507.1, OTP25508.1, OTP25509.1, OTP25510.1 -> Mixed, incl. Ammonia-lyase activity, and Glyoxalase/Bleomycin resistance protein/Dihydroxybiphenyl dioxygenase
OTP25501.1, OTP25502.1, OTP25503.1, OTP25504.1, OTP25505.1 -> Mixed, incl. B3/4 domain, and Negative regulation of sporulation
OTP27109.1, GloA, OTP28003.1, dsdA, SdhB, SdhA, OTP25506.1 -> Ammonia-lyase activity, and Glyoxalase/Bleomycin resistance protein/Dihydroxybiphenyl dioxygenase
ProY, OTP26428.1, OTP26429.1, OTP26466.1, OTP26800.1, OTP26801.1, OTP27126.1, OTP27127.1, OTP27697.1, OTP27698.1, CitF, CitE, citD, OTP27702.1, OTP27703.1, GcdB, OTP27705.1, OTP27706.1, OTP27707.1, OTP27708.1, citG, OTP28038.1, OTP28039.1, OTP28040.1, SfcA, MleP, OTP28126.1, OTP28237.1, OTP28446.1, OTP28447.1, OTP28448.1, OTP28449.1, OTP28450.1, OTP28451.1, OTP25444.1, OTP25589.1, LmrB, OTP25591.1, OTP25592.1 -> Mostly uncharacterized, incl. Amino acid permease, and Carbon-carbon lyase activity
ProY, OTP26428.1, OTP26429.1, OTP26466.1, OTP26800.1, OTP26801.1, OTP27126.1, OTP27127.1, OTP27697.1, OTP27698.1, CitF, CitE, citD, OTP27702.1, OTP27703.1, GcdB, OTP27705.1, OTP27706.1, OTP27707.1, OTP27708.1, citG, OTP28038.1, OTP28039.1, OTP28040.1, SfcA, MleP, OTP28126.1, OTP28237.1, OTP25444.1, OTP25589.1, LmrB, OTP25591.1, OTP25592.1 -> Mixed, incl. Amino acid permease, and Carbon-carbon lyase activity
ProY, OTP26428.1, OTP26429.1, OTP26800.1, OTP26801.1, OTP27126.1, OTP27127.1, SfcA, MleP, OTP28126.1, OTP28237.1, OTP25444.1, OTP25589.1, LmrB, OTP25591.1, OTP25592.1 -> Mixed, incl. Amino acid permease, and Domain of unknown function (DUF4767)
OTP26800.1, OTP26801.1, SfcA, MleP, OTP25589.1, LmrB, OTP25591.1, OTP25592.1 -> Mixed, incl. Symport, and Membrane transport protein
OTP27697.1, OTP27698.1, CitF, CitE, citD, OTP27702.1, OTP27703.1, GcdB, OTP27705.1, OTP27706.1, citG -> Mixed, incl. Decarboxylation-driven active transmembrane transporter activity, and Oxo-acid-lyase activity
OTP27698.1, CitF, CitE, citD, OTP27702.1 -> Oxo-acid-lyase activity, and Acyl carrier activity
OTP27697.1, OTP27703.1, GcdB, OTP27705.1, OTP27706.1 -> Decarboxylation-driven active transmembrane transporter activity, and HMGL-like
OTP28446.1, OTP28447.1, OTP28448.1, OTP28449.1, OTP28450.1, OTP28451.1 -> Mixed, incl. Transmembrane protein TMEM64, and Fic/DOC family
OTP26477.1, OTP26478.1, DppB, OTP26480.1, OTP26481.1, DppF, OTP26483.1, OTP27031.1, OTP27032.1, OTP27033.1, OTP27034.1, OTP27035.1, OTP27113.1, OTP28094.1, OTP28095.1, pcp, OTP28107.1, OTP28108.1, OTP28128.1, OTP28129.1, MetI, metN, SufB, IscU, SufS, sufD, sufC, OTP28306.1, OTP28307.1, metN-2, ArsC, FtsW, OTP28312.1, OTP28313.1, OTP28314.1, OTP25206.1, OTP25207.1, OTP25208.1, OTP25294.1, OppF, OTP25296.1, OTP25297.1, OTP25298.1, OTP19916.1 -> Mixed, incl. Quorum sensing, and Amino acid transport
OTP26477.1, OTP26478.1, DppB, OTP26480.1, OTP26481.1, DppF, OTP26483.1, OTP27031.1, OTP27032.1, OTP27033.1, OTP27034.1, OTP27035.1, OTP28094.1, OTP28095.1, OTP25294.1, OppF, OTP25296.1, OTP25297.1, OTP25298.1, OTP19916.1 -> Mixed, incl. Quorum sensing, and Transposase, putative, helix-turn-helix domain
